CTP biosynthesis via de novo pathway in Rhodosalinus sediminis

Class: Pyrimidine metabolism. Proteins placed by automatic annotation (unreviewed entries).

Sub-pathway: UDP from UMP (UMPK route)
Step 1 of 1: UMP kinase (EC 2.7.4.22). Genes: pyrH (DRV84_06965, A0A3D9BVP8)
  UMP + ATP = UDP + ADP [RHEA:24400]

Sub-pathway: CTP from UDP
Step 2 of 2: CTP synthase (glutamine hydrolyzing) (EC 6.3.4.2). Genes: pyrG (DRV84_10960, A0A3D9BQJ4)
  UTP + L-glutamine + ATP + H2O = CTP + L-glutamate + ADP + phosphate + 2 H(+) [RHEA:26426]
  L-glutamine + H2O = L-glutamate + NH4(+) [RHEA:15889]
  UTP + NH4(+) + ATP = CTP + ADP + phosphate + 2 H(+) [RHEA:16597]
